3-methylthiopropanoate biosynthesis

Organism: Quercus lobata
Source: ValleyoakCyc enzyme list, placed on PMN pathways by enzyme name (computationally predicted pathway/genome database)

Identifier: PWY-5389
Synonyms: methylthiopropionate biosynthesis
Pathway class: Sulfur-Containing Secondary Compound Biosynthesis
Evidence in the reference record: computational

Summary (from the reference record of this pathway):
General Background 3-Methylthiopropionate is produced by several routes: (i) catabolism of methionine [PMID 479166], (ii) demethylation of dimethylsulfoniopropionate in bacteria [PMID 8899985] or (iii) a shunt route of the methylthiopropionate biosynthesis. In the latter route, represented here, 1,2-dihydroxy-3-keto-5-methylthiopentene is oxidized to formate and 3-methylthioproprionate. The purpose of this shunt route, also known as the off-pathway reaction of methionine salvage, is yet unknown; it has been postulated that it might provide a mechanism for regulating methionine levels in vivo [PMID 11371200]. This Pathway in Plants: In plants, the production of 3-methylthiopropionate remains uncertain. Indeed, this compound is cytotoxic to plant cells and has been reported in leaves of cassava infected by Xanthomonas campestris as a blight-inducing toxin. and is produced by phytopathogens and by soil-organisms for which it is described as an antimicrobial substance that also affects the growth of plant seedlings [PMID 12715879]. Key Notes on the plant Enzymes: The enzyme responsible for the formation of 3-S-methylmercaptopropionate is acireductone dioxygenase. This enzyme has been found in a number of species and has been shown to be involved in the catalysis of two reactions: the Fe2+-dependent conversion of 1,2-dihydroxy-5-(methylthio)pent-1-en-3-one into 2-oxo-4-methylthiobutanoate (EC 1.13.11.53) and the Ni2+-dependent conversion of the same substrate into 3-S-methylmercaptopropionate (EC 1.13.11.54) [PMID 16989860]. This enzyme has been characterized for Klebsiella pneumoniae (see acireductone dioxygenase [Ni(II)-requiring]) and in rice. The latter was shown to catalyze mostly the Fe2+-acireductone dioxygenase step. Indeed, this enzyme appears to have a preference for Fe2+ rather than Ni2+ suggesting it might be involved mostly in the methionine salvage I (bacteria and plants) rather than the shunt pathway producing the cytotoxic compound 3-S-methylthiopropionate [PMID 16297065].

Reactions in order:
1. 1,2-dihydroxy-5-(methylsulfanyl)pent-1-en-3-one + dioxygen => H+ + 3-(methylsulfanyl)propanoate + formate + carbon monoxide (EC 1.13.11.53; R146-RXN)
   enzyme: 1,2-dihydroxy-5-(methylthio)pent-1-en-3-one:oxygen oxidoreductase (formate- and CO-forming), encoded by QL06P001008

Genes (1): QL06P001008
